MapMan bin: Protein biosynthesis > ribosome biogenesis > rRNA biosynthesis > post-transcriptional rRNA modification > pseudouridylation > H/ACA small nucleolar ribonucleoprotein (snoRNP) rRNA pseudouridylation complex > pseudouridine synthase component Nap57/CBF5
Species: Glycine max
Database: MapMan bin assignment (MapMan store resource 533)
Identifier: 17.1.1.2.2.1.1
Parent bin: Protein biosynthesis > ribosome biogenesis > rRNA biosynthesis > post-transcriptional rRNA modification > pseudouridylation > H/ACA small nucleolar ribonucleoprotein (snoRNP) rRNA pseudouridylation complex

Genes assigned to this bin (2):
- LOC100780706 (H/ACA ribonucleoprotein complex subunit 4)
- LOC100806355 (H/ACA ribonucleoprotein complex subunit 4)
